Methane metabolism - Corynebacterium choanae
KEGG pathway ccho00680
Organism: Corynebacterium choanae (Prokaryotes > Bacteria > Actinomycetota > Corynebacterium)
Projected from a reference pathway through KEGG orthologs, so not all of it need apply to this organism.
Class: Metabolism > Energy metabolism

Methane is metabolized principally by methanotrophs and methanogens in the global carbon cycle. Methanotrophs consume methane as the only source of carbon, while methanogens produce methane as a metabolic byproduct. Methylotrophs, which are microorganisms that can obtain energy for growth by oxidizing one-carbon compounds, such as methanol and methane, are situated between methanotrophs and methanogens. Methanogens can obtain energy for growth by converting a limited number of substrates to methane under anaerobic conditions. Three types of methanogenic pathways are known: CO2 to methane, methanol to methane, and acetate to methane. Methanogens use 2-mercaptoethanesulfonate (CoM; coenzyme M) as the terminal methyl carrier in methanogenesis and have four enzymes for CoM biosynthesis. Coenzyme B-Coenzyme M heterodisulfide reductase (Hdr), requiring for the final reaction steps of methanogenic pathway, is divided into two types: cytoplasmic HdrABC in most methanogens and membrane-bound HdrED in Methanosarcina species. In methanotrophs and methyltrophs methane is oxidized to form formaldehyde, which is at the diverging point for further oxidation to CO2 for energy source and assimilation for biosynthesis. There are three pathways that convert formaldehyde to C2 or C3 compounds: serine pathway, ribulose monophosphate pathway, and xylulose monophosphate pathway. The first two pathways are found in prokaryotes and the third is found in yeast. As a special case of methylotrophs, various amines can be used as carbon sources in trimethylamine metabolism.

Serine biosynthesis, glycerate-3P => serine (module M00020, complete in this genome):
1) 3-Phospho-D-glycerate => 3-Phosphonooxypyruvate. 3-Phospho-D-glycerate + NAD+ <=> 3-Phosphonooxypyruvate + NADH + H+ (R01513, EC 1.1.1.95). Catalysed by D-3-phosphoglycerate dehydrogenase / 2-oxoglutarate reductase: serA (CCHOA_04905).
2) 3-Phosphonooxypyruvate => O-Phospho-L-serine. O-Phospho-L-serine + 2-Oxoglutarate <=> 3-Phosphonooxypyruvate + L-Glutamate (R04173, EC 2.6.1.52). Catalysed by phosphoserine aminotransferase: serC (CCHOA_03090).
3) O-Phospho-L-serine => L-Serine. O-Phospho-L-serine + H2O <=> L-Serine + Orthophosphate (R00582, EC 3.1.3.3). Catalysed by phosphoserine phosphatase: serB1 (CCHOA_09020).

Formaldehyde assimilation, ribulose monophosphate pathway (module M00345, partly present):
1) D-Ribulose 5-phosphate + Formaldehyde => D-arabino-Hex-3-ulose 6-phosphate. Reaction R05338. No gene is listed for this step.
2) D-arabino-Hex-3-ulose 6-phosphate => D-Fructose 6-phosphate. Reaction R05339. No gene is listed for this step.
3) D-Fructose 6-phosphate => D-Fructose 1,6-bisphosphate. ATP + D-Fructose 6-phosphate <=> ADP + D-Fructose 1,6-bisphosphate (R00756, EC 2.7.1.11). Catalysed by ATP-dependent phosphofructokinase / diphosphate-dependent phosphofructokinase: pfkA (CCHOA_04790).
4) D-Fructose 1,6-bisphosphate <=> D-Glyceraldehyde 3-phosphate. D-Fructose 1,6-bisphosphate <=> Glycerone phosphate + D-Glyceraldehyde 3-phosphate (R01068, EC 4.1.2.13). Catalysed by fructose-bisphosphate aldolase, class II: fba1 (CCHOA_01120), fba2 (CCHOA_04500).

Further reactions:
  Glycine => L-Serine. 5,10-Methylenetetrahydrofolate + Glycine + H2O <=> Tetrahydrofolate + L-Serine (R00945, EC 2.1.2.1). Catalysed by glycine hydroxymethyltransferase: glyA1 (CCHOA_03780).
  2-Phospho-D-glycerate <=> Phosphoenolpyruvate. 2-Phospho-D-glycerate <=> Phosphoenolpyruvate + H2O (R00658, EC 4.2.1.11). Catalysed by enolase 1/2/3: eno (CCHOA_03695).
  Phosphoenolpyruvate => Oxaloacetate. Orthophosphate + Oxaloacetate <=> H2O + Phosphoenolpyruvate + CO2 (R00345, EC 4.1.1.31). Catalysed by phosphoenolpyruvate carboxylase: ppc (CCHOA_06185).
  Oxaloacetate => (S)-Malate. (S)-Malate + NAD+ <=> Oxaloacetate + NADH + H+ (R00342, EC 1.1.1.37). Catalysed by malate dehydrogenase: mdh (CCHOA_08680).
  Acetate <=> Acetyl phosphate. ATP + Acetate <=> ADP + Acetyl phosphate (R00315, EC 2.7.2.1). Catalysed by acetate kinase: ackA (CCHOA_01235).
  Acetyl phosphate <=> Acetyl-CoA. Acetyl-CoA + Orthophosphate <=> CoA + Acetyl phosphate (R00230, EC 2.3.1.8). Catalysed by phosphate acetyltransferase: pta (CCHOA_01230).
  (2R)-3-Sulfolactate => 3-Sulfopyruvate. (2R)-3-Sulfolactate + NAD+ <=> 3-Sulfopyruvate + NADH + H+ (R07136, EC 1.1.1.37). Catalysed by malate dehydrogenase: mdh.
  D-Fructose 1,6-bisphosphate => D-Fructose 6-phosphate. D-Fructose 1,6-bisphosphate + H2O <=> D-Fructose 6-phosphate + Orthophosphate (R00762, EC 3.1.3.11). Catalysed by fructose-1,6-bisphosphatase II: glpX (CCHOA_03845).
  L-Serine => 5,10-Methylenetetrahydromethanopterin. L-Serine + 5,6,7,8-Tetrahydromethanopterin <=> 5,10-Methylenetetrahydromethanopterin + Glycine + H2O (R09099, EC 2.1.2.1). Catalysed by glycine hydroxymethyltransferase: glyA1.
  2-Phospho-D-glycerate <=> 3-Phospho-D-glycerate (R01518, EC 5.4.2.11). Catalysed by 2,3-bisphosphoglycerate-dependent phosphoglycerate mutase: gpmA (CCHOA_10580).

Modules complete in this genome:
  Serine biosynthesis, glycerate-3P => serine (M00020)
